Pathway: Type I diabetes mellitus - Pan paniscus (bonobo)
KEGG pathway pps04940
Organism: Pan paniscus (bonobo) (Eukaryotes > Animals > Mammals > Primates)
Derived from the reference map by orthology, which does not show that the pathway is active here.
Class: Human Diseases > Endocrine and metabolic disease

Type I diabetes mellitus is a disease that results from autoimmune destruction of the insulin-producing beta-cells. Certain beta-cell proteins act as autoantigens after being processed by antigen-presenting cell (APC), such as macrophages and dendritic cells, and presented in a complex with MHC-II molecules on the surface of the APC. Then immunogenic signals from APC activate CD4+ T cells, predominantly of the Th1 subset. Antigen-activated Th1 cells produce IL-2 and IFNgamma. They activate macrophages and cytotoxic CD8+ T cells, and these effector cells may kill islet beta-cells by one or both of two types of mechanisms: (1) direct interactions of antigen-specific cytotoxic T cells with a beta-cell autoantigen-MHC-I complex on the beta-cell, and (2) non-specific inflammatory mediators, such as free radicals/oxidants and cytokines (IL-1, TNFalpha, TNFbeta, IFNgamma). Type I diabetes is a polygenic disease. One of the principle determining genetic factors in diabetes incidence is the inheritance of mutant MHC-II alleles. Another plausible candidate gene is the insulin gene.

Interactions and regulation (reference wiring, genes placed by orthology):
Key: -> activation, -| inhibition, => induced expression, =| repressed expression, --- binding, -+- dissociation, ..> indirect effect, -/- lost interaction, ... state change.
CD80/CD86 -> CD28
FASLG -> FAS

Genes:
100967723: HLA class II histocompatibility antigen, DO alpha chain isoform X3 [K06752]
CD80 (100967832): T-lymphocyte activation antigen CD80 [K05412]
MHC-DMB (100968410): HLA class II histocompatibility antigen, DM beta chain isoform X1 [K06752]
PTPRN (100968828): receptor-type tyrosine-protein phosphatase-like N isoform X1 [K07817; EC 3.1.3.48]
100968989: HLA class II histocompatibility antigen, DM alpha chain isoform X3 [K06752]
INS (100969387): insulin [K04526]
FASLG (100970360): tumor necrosis factor ligand superfamily member 6 [K04389]
100970847: HLA class II histocompatibility antigen, DO beta chain [K06752]
100972641: HLA class II histocompatibility antigen, DQ beta 2 chain isoform X3 [K06752]
100972994: HLA class II histocompatibility antigen, DQ beta 1 chain isoform X2 [K06752]
100973583: HLA class II histocompatibility antigen, DQ alpha 2 chain [K06752]
GAD1 (100975263): glutamate decarboxylase 1 [K01580; EC 4.1.1.15]
100975678: LOW QUALITY PROTEIN: 60 kDa heat shock protein, mitochondrial-like [K04077; EC 5.6.1.7]
100977055: patr class I histocompatibility antigen, alpha chain E isoform X2 [K06751]
TNF (100977674): tumor necrosis factor [K03156]
MHC-A (100978112): patr class I histocompatibility antigen, A-2 alpha chain-like precursor [K06751]
100978457: patr class I histocompatibility antigen, CH28 alpha chain isoform X3 [K06751]
PTPRN2 (100978473): receptor-type tyrosine-protein phosphatase N2 isoform X1 [K07817; EC 3.1.3.48]
100978774: patr class I histocompatibility antigen, alpha chain G isoform X2 [K06751]
100979338: putative HLA class I histocompatibility antigen, alpha chain H [K06751]
IL12A (100979574): interleukin-12 subunit alpha [K05406]
100979649: HLA class II histocompatibility antigen, DQ alpha 1 chain [K06752]
PRF1 (100979698): perforin-1 isoform X2 [K07818]
LTA (100979816): lymphotoxin-alpha [K05468]
ICA1 (100979991): islet cell autoantigen 1 isoform X5 [K19863]
CD86 (100981251): T-lymphocyte activation antigen CD86 isoform X1 [K05413]
HSPD1 (100981698): 60 kDa heat shock protein, mitochondrial [K04077; EC 5.6.1.7]
PAPA-C (100982294): class I histocompatibility antigen, Gogo-C*0203 alpha chain isoform X2 [K06751]
100982859: patr class I histocompatibility antigen, B-2 alpha chain isoform X2 [K06751]
CPE (100983801): carboxypeptidase E isoform X1 [K01294; EC 3.4.17.10]
IL2 (100984780): interleukin-2 [K05429]
100986750: HLA class II histocompatibility antigen, DRB1 beta chain [K06752]
100987081: HLA class II histocompatibility antigen, DR alpha chain [K06752]
GZMB (100987153): granzyme B [K01353; EC 3.4.21.79]
FAS (100988526): tumor necrosis factor receptor superfamily member 6 isoform X3 [K04390]
IL12B (100989950): interleukin-12 subunit beta [K05425]
IFNG (100991779): interferon gamma [K04687]
CD28 (100992093): T-cell-specific surface glycoprotein CD28 isoform X2 [K06470]
GAD2 (100992436): glutamate decarboxylase 2 [K01580; EC 4.1.1.15]
100993452: LOW QUALITY PROTEIN: HLA class I histocompatibility antigen, A alpha chain-like [K06751]
IL1B (100993613): interleukin-1 beta [K04519]
IL1A (100994286): interleukin-1 alpha [K04383]
100995226: HLA class II histocompatibility antigen, DP beta 1 chain [K06752]
100995577: HLA class II histocompatibility antigen, DP alpha 1 chain isoform X1 [K06752]
134730587: HLA class II histocompatibility antigen, DR beta 5 chain [K06752]

Compounds on the reference map, across all species:
Hydrogen peroxide; Nitric oxide; Superoxide

Diseases:
Type 1 diabetes mellitus (H00408)

Related pathways:
Apoptosis; T cell receptor signaling pathway
